Organism: Paenibacillus lentus. Proteins placed by automatic annotation (unreviewed entries).

Sub-pathway: biotin from 7,8-diaminononanoate
Step 2 of 2: biotin synthase (EC 2.8.1.6). Genes: bioB (EIM92_18310, A0A3S8RY90)
  (4R,5S)-dethiobiotin + (sulfur carrier)-SH + 2 reduced [2Fe-2S]-[ferredoxin] + 2 S-adenosyl-L-methionine = (sulfur carrier)-H + biotin + 2 5'-deoxyadenosine + 2 L-methionine + 2 oxidized [2Fe-2S]-[ferredoxin] [RHEA:22060]

Pathway: biotin biosynthesis (cofactor biosynthesis) in Paenibacillus lentus.
